Organism: Gracilibacillus boraciitolerans JCM 21714. Proteins placed by automatic annotation (unreviewed entries).

Member: 6-carboxytetrahydropterin synthase (EC 4.1.2.50). Genes: JCM21714_4201 (W4VQ87)
  7,8-dihydroneopterin 3'-triphosphate + H2O = 6-carboxy-5,6,7,8-tetrahydropterin + triphosphate + acetaldehyde + 2 H(+) [RHEA:27966]
Member: 7-carboxy-7-deazaguanine synthase (EC 4.3.99.3). Genes: queE (JCM21714_4202, W4VQG6)
  6-carboxy-5,6,7,8-tetrahydropterin + H(+) = 7-carboxy-7-carbaguanine + NH4(+) [RHEA:27974]
Member: 7-cyano-7-deazaguanine synthase (EC 6.3.4.20). Genes: queC (JCM21714_4200, W4VP69)
  7-carboxy-7-carbaguanine + NH4(+) + 2 ATP = 7-cyano-7-carbaguanine + 2 AMP + 2 diphosphate + 2 H(+) [RHEA:27982]

Pathway: 7-cyano-7-deazaguanine biosynthesis (purine metabolism) in Gracilibacillus boraciitolerans JCM 21714.
